1,6-anhydro-N-acetylmuramate degradation in Pseudomonas fluvialis

Class: Amino-sugar metabolism. Proteins placed by automatic annotation (unreviewed entries).

Member: anhydro-N-acetylmuramic acid kinase (EC 2.7.1.170). Genes: anmK (HNP49_002724, A0A7X0ESH1)
  1,6-anhydro-N-acetyl-beta-muramate + ATP + H2O = N-acetyl-D-muramate 6-phosphate + ADP + H(+) [RHEA:24952]
